# Protein export - Massilia oculi
KEGG pathway mtim03060
Organism: Massilia oculi (Prokaryotes > Bacteria > Betaproteobacteria > Massilia)
Genes are placed on KEGG's reference pathway by orthology. The organism may not use every step.
Class: Genetic Information Processing > Folding, sorting and degradation

Genes
* DIR46_11810: preprotein translocase subunit SecY [K03076]
* DIR46_12345: preprotein translocase subunit SecE [K03073]
* DIR46_21515: preprotein translocase subunit SecG [K03075]
* secD (DIR46_15315): protein translocase subunit SecD [K03072]
* DIR46_15320: protein translocase subunit SecF [K03074]
* DIR46_15310: preprotein translocase subunit YajC [K03210]
* DIR46_14950: membrane protein insertase YidC [K03217]
* DIR46_08885: preprotein translocase subunit SecA [K03070; EC 7.4.2.8]
* DIR46_12695: protein-export chaperone SecB [K03071]
* DIR46_17020: signal recognition particle protein [K03106; EC 3.6.5.4]
* ffs (DIR46_04885): signal recognition particle sRNA small type [K01983]
* DIR46_09070: signal recognition particle-docking protein FtsY [K03110]
* DIR46_14420: Sec-independent protein translocase subunit TatA [K03116]
* tatB (DIR46_14425): twin-arginine translocase subunit TatB [K03117]
* tatC (DIR46_14430): twin-arginine translocase subunit TatC [K03118]
* lepB (DIR46_22660): signal peptidase I [K03100; EC 3.4.21.89]
* lepB (DIR46_24535): signal peptidase I [K03100; EC 3.4.21.89]
* DIR46_19015: signal peptidase II [K03101; EC 3.4.23.36]
* lspA (DIR46_00435): signal peptidase II [K03101; EC 3.4.23.36]
